Organism: Halcyon senegalensis. Proteins placed by automatic annotation (unreviewed entries).

Member: 3-hydroxyisobutyryl-CoA hydrolase (EC 3.1.2.4). Genes: Hibch (HALSEN_R00960, A0A851ZN59)
  3-hydroxy-2-methylpropanoyl-CoA + H2O = 3-hydroxy-2-methylpropanoate + CoA + H(+) [RHEA:20888]

Pathway: L-valine degradation (amino-acid degradation) in Halcyon senegalensis.
